Coenzyme A biosynthesis in Maridesulfovibrio ferrireducens

Class: Cofactor biosynthesis. Proteins placed by automatic annotation (unreviewed entries).

Sub-pathway: CoA from (R)-pantothenate
Step 1 of 5: pantothenate kinase (EC 2.7.1.33). Genes: coaX (SAMN05660337_0894, A0A1G9D3H4)
  (R)-pantothenate + ATP = (R)-4'-phosphopantothenate + ADP + H(+) [RHEA:16373]
Step 3 of 5: phosphopantothenoylcysteine decarboxylase (EC 4.1.1.36); phosphopantothenate--cysteine ligase (CTP) (EC 6.3.2.5). Genes: coaBC (SAMN05660337_0522, A0A1G9C3T6)
  N-[(R)-4-phosphopantothenoyl]-L-cysteine + H(+) = (R)-4'-phosphopantetheine + CO2 [RHEA:16793]
  (R)-4'-phosphopantothenate + L-cysteine + CTP = N-[(R)-4-phosphopantothenoyl]-L-cysteine + CMP + diphosphate + H(+) [RHEA:19397]
Step 4 of 5: pantetheine-phosphate adenylyltransferase (EC 2.7.7.3). Genes: coaD (SAMN05660337_2185, A0A1G9HIQ4)
  (R)-4'-phosphopantetheine + ATP + H(+) = 3'-dephospho-CoA + diphosphate [RHEA:19801]
Step 5 of 5: dephospho-CoA kinase (EC 2.7.1.24). Genes: coaE (SAMN05660337_1037, A0A1G9EBY1)
  3'-dephospho-CoA + ATP = ADP + CoA + H(+) [RHEA:18245]
